A KEGG organism pathway
Organism: Marinibacterium anthonyi (Prokaryotes > Bacteria > Alphaproteobacteria > Marinibacterium)
Genes are placed on KEGG's reference pathway by orthology. The organism may not use every step.

## Reactions
- D-Glucose 1-phosphate => dTDP-glucose. dTTP + D-Glucose 1-phosphate <=> Diphosphate + dTDP-glucose (R02328, EC 2.7.7.24). Catalysed by glucose-1-phosphate thymidylyltransferase: rmlA1 (LA6_006165).
- dTDP-glucose => dTDP-4-oxo-6-deoxy-D-glucose. dTDP-glucose <=> dTDP-4-oxo-6-deoxy-D-glucose + H2O (R06513, EC 4.2.1.46). Catalysed by dTDP-glucose 4,6-dehydratase: rffG (LA6_006160).

Name of this pathway: Acarbose and validamycin biosynthesis - Marinibacterium anthonyi
KEGG pathway manh00525
Class: Metabolism > Biosynthesis of other secondary metabolites
